Pyridoxal 5'-phosphate salvage in Cognatiyoonia koreensis

Class: Cofactor metabolism. Proteins placed by automatic annotation (unreviewed entries).

Sub-pathway: pyridoxal 5'-phosphate from pyridoxine 5'-phosphate
Step 1 of 1: pyridoxal 5'-phosphate synthase (EC 1.4.3.5). Genes: pdxH (SAMN04488515_1268, A0A1I0PJD5)
  pyridoxine 5'-phosphate + O2 = pyridoxal 5'-phosphate + H2O2 [RHEA:15149]
  pyridoxamine 5'-phosphate + O2 + H2O = pyridoxal 5'-phosphate + H2O2 + NH4(+) [RHEA:15817]
